# Protein modification > targeting peptide maturation > endomembrane system > SPC endoplasmic signal peptidase complex > component SPCs3

Organism: Spirodela polyrhiza
Source: MapMan bin assignment (MapMan store resource 545)

Genes assigned to this bin (2):
- spipo18g0032500
- spipo22g0006900

Identifier: 18.11.1.1.4
Parent bin: Protein modification > targeting peptide maturation > endomembrane system > SPC endoplasmic signal peptidase complex
